MapMan bin: Lipid metabolism > phytosterol metabolism > plant sterol pathway > delta7-sterol C-5 desaturase
Species: Marchantia polymorpha
Database: MapMan bin assignment (MapMan store resource 538)
Identifier: 5.5.1.5
Parent bin: Lipid metabolism > phytosterol metabolism > plant sterol pathway

Genes assigned to this bin (1):
- mapoly0087s0033
